Heme O biosynthesis in Alicyclobacillus hesperidum

Class: Porphyrin-containing compound metabolism. Proteins placed by automatic annotation (unreviewed entries).

Sub-pathway: heme O from protoheme
Step 1 of 1: heme o synthase (EC 2.5.1.141). Genes: ctaB (SAMN04489725_102218, A0A1H2RAM3), ctaB (SAMN04489725_103152, A0A1H2RV08)
  heme b + (2E,6E)-farnesyl diphosphate + H2O = Fe(II)-heme o + diphosphate [RHEA:28070]
